Secondary metabolism > terpenoids > carotenoid biosynthesis > xanthophylls > carotenoid hydroxylase activities
Schrenkiella parvula, MapMan bin assignment (PLAZA 5.0)

Identifier: 9.1.6.2.1
Parent bin: Secondary metabolism > terpenoids > carotenoid biosynthesis > xanthophylls
Child terms with annotated genes: Secondary metabolism > terpenoids > carotenoid biosynthesis > xanthophylls > carotenoid hydroxylase activities > carotenoid beta-ring hydroxylase (BCH) (2); Secondary metabolism > terpenoids > carotenoid biosynthesis > xanthophylls > carotenoid hydroxylase activities > carotenoid beta-ring hydroxylase (LUT5) (1); Secondary metabolism > terpenoids > carotenoid biosynthesis > xanthophylls > carotenoid hydroxylase activities > carotenoid epsilon-ring hydroxylase (LUT1) (1); Secondary metabolism > terpenoids > carotenoid biosynthesis > xanthophylls > carotenoid hydroxylase activities > carotenoid hydroxylase (1)

Secondary metabolism > terpenoids > carotenoid biosynthesis > xanthophylls > carotenoid hydroxylase activities > carotenoid beta-ring hydroxylase (BCH) (2):
Sp6g14770, Sp7g23740

Secondary metabolism > terpenoids > carotenoid biosynthesis > xanthophylls > carotenoid hydroxylase activities > carotenoid beta-ring hydroxylase (LUT5) (1):
- Sp1g27490

Secondary metabolism > terpenoids > carotenoid biosynthesis > xanthophylls > carotenoid hydroxylase activities > carotenoid epsilon-ring hydroxylase (LUT1) (1):
Sp5g09190

Secondary metabolism > terpenoids > carotenoid biosynthesis > xanthophylls > carotenoid hydroxylase activities > carotenoid hydroxylase (1):
- Sp7g13340
